# Protein modification > glycosylation > N-linked glycosylation > complex N-glycan maturation > N-acetylglucosaminyltransferase (GnT-II)

Organism: Actinidia chinensis
Source: MapMan bin assignment (PLAZA 5.0)

Genes assigned to this bin (2):
- Actinidia07868
- Actinidia18833

Identifier: 18.1.1.6.6
Parent bin: Protein modification > glycosylation > N-linked glycosylation > complex N-glycan maturation
